Organism: Caenorhabditis elegans

Inferred computationally, by protein orthology, from the curated human pathway; names of forms and residue numbers follow that pathway's proteins.

Steps (the source gives no order):

Reaction 1: SUMOylation of NR1H4 with SUMO1
Inputs: 2 SUMO1:C93-UBE2I + NR1H4:chenodeoxycholate
Outputs: 2 ubc-9 + monoSUMO1-NR1H4:chenodeoxycholate
Takes place in: nucleoplasm
Where:
  SUMO1:C93-UBE2I = complex of smo-1 {S-(glycyl)-L-cysteine (Cys-Gly) at 97}, ubc-9 {S-(glycyl)-L-cysteine (Cys-Gly) at 93}
  NR1H4:chenodeoxycholate = complex of CDCA, unc-55(1-486)
  CDCA = chenodeoxycholate
  monoSUMO1-NR1H4:chenodeoxycholate = complex of CDCA, SUMO1-K132,K289-NR1H4 (unc-55)
  SUMO1-K132,K289-NR1H4 (unc-55): with sumoylated lysine at 289, sumoylated lysine at 132
PMID: 23546875, 19864602
Follows, from another pathway: Transfer of SUMO1 from E1 to UBE2I (UBC9)

Reaction 2: PIAS1,2-1 SUMOylate NR5A2 with SUMO1
Inputs: NR5A2:cis-bicyclo(3.3.0)oct-2-ene + SUMO1:C93-UBE2I
Outputs: monoSUMO1-NR5A2:cis-bicyclo(3.3.0)oct-2-ene + ubc-9
Takes place in: nucleoplasm
Catalyst: PIAS1,2-1, SUMO transferase activity
Where:
  NR5A2:cis-bicyclo(3.3.0)oct-2-ene = complex of nhr-25(1-541), GR8470
  GR8470 = bicyclo[3.3.0]oct-2-ene
  monoSUMO1-NR5A2:cis-bicyclo(3.3.0)oct-2-ene = complex of nhr-25(1-541) {sumoylated lysine at 270}, GR8470
  PIAS1,2-1 = any of PIAS1 (gei-17), PIAS2-1 (gei-17)
PMID: 20159957, 19692572, 15923626
Follows, from another pathway: Transfer of SUMO1 from E1 to UBE2I (UBC9)

Reaction 3: PIAS1 SUMOylates THRB with SUMO1
Inputs: Homologues of THRB + 3 SUMO1:C93-UBE2I
Outputs: 3 ubc-9 + Homologues of monoSUMO1-K50,K146,K443-THRB
Takes place in: nucleoplasm
Catalyst: PIAS1 (gei-17), SUMO transferase activity
Where:
  Homologues of THRB = any of sex-1, nhr-2, nhr-7, nhr-85(1-461)
  Homologues of monoSUMO1-K50,K146,K443-THRB = any of sex-1 {sumoylated lysine at 50, sumoylated lysine at 146, sumoylated lysine at 443}, nhr-2 {sumoylated lysine at 50, sumoylated lysine at 146, sumoylated lysine at 443}, nhr-7 {sumoylated lysine at 50, sumoylated lysine at 146, sumoylated lysine at 443}, nhr-85(1-461) {sumoylated lysine at 50, sumoylated lysine at 146, sumoylated lysine at 443}
PMID: 22930759
Follows, from another pathway: Transfer of SUMO1 from E1 to UBE2I (UBC9)

Reaction 4: PIAS2,3,4 SUMOylate RORA with SUMO1
Inputs: SUMO1:C93-UBE2I + nhr-23
Outputs: ubc-9 + nhr-23 {sumoylated lysine at 240}
Takes place in: nucleoplasm
Catalyst: PIAS2-2,PIAS3,PIAS4, SUMO transferase activity
Where:
  PIAS2-2,PIAS3,PIAS4 = any of PIAS2-1 (gei-17), PIAS3 (gei-17), PIAS4 (gei-17)
PMID: 19041634
Follows, from another pathway: Transfer of SUMO1 from E1 to UBE2I (UBC9)

Reaction 5: PIAS1,3 SUMOylates NR5A1 with SUMO1
Inputs: Homologues of NR5A1 + 2 SUMO1:C93-UBE2I
Outputs: 2 ubc-9 + Homologues of monoSUMO1-K119,K194-NR5A1
Takes place in: nucleoplasm
Catalyst: PIAS1,3, SUMO transferase activity
Where:
  Homologues of NR5A1 = any of nhr-258, nhr-25(1-461), nhr-38, nhr-3
  Homologues of monoSUMO1-K119,K194-NR5A1 = any of nhr-258 {sumoylated lysine at 119, sumoylated lysine at 194}, nhr-25(1-461) {sumoylated lysine at 119, sumoylated lysine at 194}, nhr-38 {sumoylated lysine at 119, sumoylated lysine at 194}, nhr-3 {sumoylated lysine at 119, sumoylated lysine at 194}
  PIAS1,3 = any of PIAS1 (gei-17), PIAS3 (gei-17)
PMID: 15192092, 15192080, 21467194
Follows, from another pathway: Transfer of SUMO1 from E1 to UBE2I (UBC9)

Reaction 6: PIAS2-2 SUMOylates THRA with SUMO1
Inputs: 2 SUMO1:C93-UBE2I + Homologues of THRA
Outputs: 2 ubc-9 + Homologues of monoSUMO1-K283,K389-THRA-2
Takes place in: nucleoplasm
Catalyst: PIAS2-1 (gei-17), SUMO transferase activity
Where:
  Homologues of THRA = any of sex-1, nhr-2, nhr-7, nhr-85(1-490)
  Homologues of monoSUMO1-K283,K389-THRA-2 = any of sex-1 {sumoylated lysine at 283, sumoylated lysine at 389}, nhr-2 {sumoylated lysine at 283, sumoylated lysine at 389}, nhr-7 {sumoylated lysine at 283, sumoylated lysine at 389}, nhr-85(1-490) {sumoylated lysine at 283, sumoylated lysine at 389}
PMID: 22930759
Follows, from another pathway: Transfer of SUMO1 from E1 to UBE2I (UBC9)

Reaction 7: PIAS4 SUMOylates PPARA with SUMO1
Inputs: Homologues of PPARA + SUMO1:C93-UBE2I
Outputs: Homologues of monoSUMO1-K185-PPARA + ubc-9
Takes place in: nucleoplasm
Catalyst: PIAS4 (gei-17), SUMO transferase activity
Where:
  Homologues of PPARA = any of sex-1, nhr-2, nhr-7, nhr-85(1-468)
  Homologues of monoSUMO1-K185-PPARA = any of sex-1 {sumoylated lysine at 185}, nhr-2 {sumoylated lysine at 185}, nhr-7 {sumoylated lysine at 185}, nhr-85(1-468) {sumoylated lysine at 185}
PMID: 19955185
Follows, from another pathway: Transfer of SUMO1 from E1 to UBE2I (UBC9)

Members (13): gei-17, nhr-2, nhr-23, nhr-25, nhr-258, nhr-3, nhr-38, nhr-7, nhr-85, sex-1, smo-1, ubc-9, unc-55

Name of the pathway: SUMOylation of intracellular receptors
Reactome R-CEL-4090294

Parent pathway: SUMO E3 ligases SUMOylate target proteins

PMID: 22438791, 22037188, 21172431, 23810010